A KEGG organism pathway
Organism: Herpailurus yagouaroundi (jaguarundi) (Eukaryotes > Animals > Mammals > Carnivora)
The steps and any description are KEGG's general ones. This genome's genes are matched to them by orthology.

[Reactions]
Phenylacetyl-CoA => Phenylacetylglycine. Phenylacetyl-CoA + Glycine <=> Phenylacetylglycine + CoA (R05841, EC 2.3.1.192). Catalysed by glycine N-phenylacetyltransferase: 121043387.
Phenylpyruvate <=> L-Phenylalanine. L-Phenylalanine + 2-Oxoglutarate <=> Phenylpyruvate + L-Glutamate (R00694, EC 2.6.1.1, 2.6.1.5). Catalysed by tyrosine aminotransferase: TAT (121009752); aspartate aminotransferase, cytoplasmic: GOT1L1 (121019649), GOT1 (121037094); aspartate aminotransferase, mitochondrial: GOT2 (121045389).
Phenylpyruvate => 2-Hydroxyphenylacetate. Phenylpyruvate + Oxygen <=> 2-Hydroxyphenylacetate + CO2 (R01372, EC 1.13.11.27). Catalysed by 4-hydroxyphenylpyruvate dioxygenase: HPD (121010359).
Phenylacetaldehyde <=> Phenylacetic acid. Phenylacetaldehyde + NAD+ + H2O <=> Phenylacetic acid + NADH + H+ (R02536, EC 1.2.1.5). Catalysed by aldehyde dehydrogenase (NAD(P)+): ALDH3A1 (121015835), 121023773, ALDH3B1 (121023906).
Phenylacetaldehyde <=> Phenylacetic acid. Phenylacetaldehyde + NADP+ + H2O <=> Phenylacetic acid + NADPH + H+ (R02537, EC 1.2.1.5). Catalysed by aldehyde dehydrogenase (NAD(P)+): ALDH3A1, 121023773, ALDH3B1.
Phenylpyruvate <=> 2-Hydroxy-3-phenylpropenoate (R01378, EC 5.3.2.1). Catalysed by phenylpyruvate tautomerase: MIF (121023014).
L-Phenylalanine => Phenylpyruvate. L-Phenylalanine + H2O + Oxygen <=> Phenylpyruvate + Ammonia + Hydrogen peroxide (R00689, EC 1.4.3.2). Catalysed by L-amino-acid oxidase: 121017594, IL4I1 (121018799).
L-Phenylalanine => Phenethylamine. L-Phenylalanine <=> Phenethylamine + CO2 (R00699, EC 4.1.1.28). Catalysed by aromatic-L-amino-acid/L-tryptophan decarboxylase: DDC (121017001).
Phenethylamine <=> Phenylacetaldehyde. Phenethylamine + Oxygen + H2O <=> Phenylacetaldehyde + Ammonia + Hydrogen peroxide (R02613, EC 1.4.3.21, 1.4.3.4). Catalysed by monoamine oxidase: MAOB (121026111), MAOA (121026118); primary-amine oxidase: 121026325, 121026328, AOC2 (121045048).
L-Phenylalanine => L-Tyrosine. Tetrahydrobiopterin + L-Phenylalanine + Oxygen <=> Dihydrobiopterin + L-Tyrosine + H2O (R01795, EC 1.14.16.1). Catalysed by phenylalanine-4-hydroxylase: PAH (121040520).

[Compounds on the reference map, across all species]
Pyruvate; Acetyl-CoA; Succinate; L-Phenylalanine; L-Tyrosine; Acetaldehyde; Succinyl-CoA; Fumarate; Phenylpyruvate; trans-Cinnamate; Benzoyl-CoA; Phenylacetyl-CoA; 2-Hydroxy-2,4-pentadienoate; Phenylacetaldehyde; 4-Hydroxyphenylacetate; 3-(2-Hydroxyphenyl)propanoate; trans-2-Hydroxycinnamate; alpha-Oxo-benzeneacetic acid; 3-Oxoadipyl-CoA; D-Phenylalanine; 2-Phenylacetamide; 2-Hydroxy-3-phenylpropenoate; N-Acetyl-L-phenylalanine; 4-Hydroxy-2-oxopentanoate; 3-(2,3-Dihydroxyphenyl)propanoate; Phenylacetylglutamine; 2-Hydroxy-6-oxonona-2,4-diene-1,9-dioate; Phenethylamine; 3-Hydroxyphenylacetate; Phenylacetylglycine; Phenyllactate; Phenylpropanoate; 2-Hydroxyphenylacetate; Phenylethyl alcohol; 2,6-Dihydroxyphenylacetate; Phenylacetic acid; 3-(3-Hydroxyphenyl)propanoic acid; cis-3-(Carboxy-ethyl)-3,5-cyclo-hexadiene-1,2-diol; trans-3-Hydroxycinnamate; cis-3-(3-Carboxyethenyl)-3,5-cyclohexadiene-1,2-diol; trans-2,3-Dihydroxycinnamate; 2-Hydroxy-6-ketononatrienedioate; 5-Carboxy-2-pentenoyl-CoA; (3S)-3-Hydroxyadipyl-CoA; Phenylglyoxylyl-CoA; 3-Oxo-5,6-dehydrosuberyl-CoA; 3-Oxo-5,6-dehydrosuberyl-CoA semialdehyde; 2-Oxepin-2(3H)-ylideneacetyl-CoA; 2-(1,2-Epoxy-1,2-dihydrophenyl)acetyl-CoA; Polyporic acid; Ascocorynin

This pathway is Phenylalanine metabolism - Herpailurus yagouaroundi (jaguarundi).
KEGG pathway pyu00360
Class: Metabolism > Amino acid metabolism

[Related pathways]
Glycolysis / Gluconeogenesis; Citrate cycle (TCA cycle); Tyrosine metabolism; Phenylalanine, tyrosine and tryptophan biosynthesis
